# Cell wall organisation > cellulose > cellulose-hemicellulose network assembly

Organism: Brassica rapa
Source: MapMan bin assignment (PLAZA 5.0)

Cell wall organisation > cellulose > cellulose-hemicellulose network assembly > regulatory protein (CTL) (2):
- BraA08t35530Z
- BraA10t42719Z

Cell wall organisation > cellulose > cellulose-hemicellulose network assembly > regulatory protein (COB) (19):
- BraA01t01780Z
- BraA01t02060Z
- BraA01t03522Z
- BraA01t03797Z
- BraA02t05283Z
- BraA02t08679Z
- BraA02t09075Z
- BraA03t10048Z
- BraA03t13336Z
- BraA03t13787Z
- BraA03t13790Z
- BraA05t23152Z
- BraA06t23856Z
- BraA06t26896Z
- BraA08t34009Z
- BraA08t35345Z
- BraA09t36112Z
- BraA09t36364Z
- BraA10t44402Z

Cell wall organisation > cellulose > cellulose-hemicellulose network assembly > regulatory protein (KOBITO) (3):
BraA01t04341Z, BraA04t18620Z, BraA09t40466Z

Identifier: 21.1.2
Parent bin: Cell wall organisation > cellulose
Child terms with annotated genes: Cell wall organisation > cellulose > cellulose-hemicellulose network assembly > regulatory protein (CTL) (2); Cell wall organisation > cellulose > cellulose-hemicellulose network assembly > regulatory protein (COB) (19); Cell wall organisation > cellulose > cellulose-hemicellulose network assembly > regulatory protein (KOBITO) (3)
